Urea degradation in Ruegeria arenilitoris

Class: Nitrogen metabolism. Proteins placed by automatic annotation (unreviewed entries).

Sub-pathway: CO(2) and NH(3) from urea (urease route)
Step 1 of 1: urease (EC 3.5.1.5). Genes: ureA (RUA8715_01798, A0A238KDC9), ureC1 (RUA8715_01801, A0A238KDE0), ureB1 (RUA8715_01800, A0A238KFN0)
  urea + 2 H2O + H(+) = hydrogencarbonate + 2 NH4(+) [RHEA:20557]
